Riboflavin metabolism - Yersinia enterocolitica FORC_002
KEGG pathway yef00740
Organism: Yersinia enterocolitica FORC_002 (Prokaryotes > Bacteria > Enterobacteria > Yersinia)
Genes are placed on KEGG's reference pathway by orthology. The organism may not use every step.
Class: Metabolism > Metabolism of cofactors and vitamins

## Riboflavin biosynthesis, plants and bacteria, GTP => riboflavin/FMN/FAD (module M00125, complete in this genome)
(1) GTP => 2,5-Diamino-6-(5-phospho-D-ribosylamino)pyrimidin-4(3H)-one. GTP + 4 H2O <=> Formate + 2,5-Diamino-6-(5-phospho-D-ribosylamino)pyrimidin-4(3H)-one + 2 Orthophosphate (R00425, EC 3.5.4.25). Catalysed by GTP cyclohydrolase II: FORC2_1988.
(2) 2,5-Diamino-6-(5-phospho-D-ribosylamino)pyrimidin-4(3H)-one => 5-Amino-6-(5'-phosphoribosylamino)uracil. 2,5-Diamino-6-(5-phospho-D-ribosylamino)pyrimidin-4(3H)-one + H2O <=> 5-Amino-6-(5'-phosphoribosylamino)uracil + Ammonia (R03459, EC 3.5.4.26). Catalysed by diaminohydroxyphosphoribosylaminopyrimidine deaminase / 5-amino-6-(5-phosphoribosylamino)uracil reductase: FORC2_3120.
(3) 5-Amino-6-(5'-phosphoribosylamino)uracil => 5-Amino-6-(5'-phospho-D-ribitylamino)uracil. 5-Amino-6-(5'-phospho-D-ribitylamino)uracil + NADP+ <=> 5-Amino-6-(5'-phosphoribosylamino)uracil + NADPH + H+ (R03458, EC 1.1.1.193). Catalysed by diaminohydroxyphosphoribosylaminopyrimidine deaminase / 5-amino-6-(5-phosphoribosylamino)uracil reductase: FORC2_3120.
(4) 5-Amino-6-(5'-phospho-D-ribitylamino)uracil => 5-Amino-6-(1-D-ribitylamino)uracil. 5-Amino-6-(5'-phospho-D-ribitylamino)uracil + H2O <=> 5-Amino-6-(1-D-ribitylamino)uracil + Orthophosphate (R07280, EC 3.1.3.104). Catalysed by FMN hydrolase / 5-amino-6-(5-phospho-D-ribitylamino)uracil phosphatase: FORC2_2362; FMN hydrolase / 5-amino-6-(5-phospho-D-ribitylamino)uracil phosphatase: FORC2_3906.
(5) New starting compound: D-Ribulose 5-phosphate => L-3,4-Dihydroxybutan-2-one 4-phosphate. D-Ribulose 5-phosphate <=> L-3,4-Dihydroxybutan-2-one 4-phosphate + Formate (R07281, EC 4.1.99.12). Catalysed by 3,4-dihydroxy 2-butanone 4-phosphate synthase: FORC2_0584.
(6) 5-Amino-6-(1-D-ribitylamino)uracil + L-3,4-Dihydroxybutan-2-one 4-phosphate => 6,7-Dimethyl-8-(D-ribityl)lumazine. 5-Amino-6-(1-D-ribitylamino)uracil + L-3,4-Dihydroxybutan-2-one 4-phosphate <=> 6,7-Dimethyl-8-(D-ribityl)lumazine + 2 H2O + Orthophosphate (R04457, EC 2.5.1.78). Catalysed by 6,7-dimethyl-8-ribityllumazine synthase: FORC2_3119.
(7) 6,7-Dimethyl-8-(D-ribityl)lumazine => Riboflavin. 2 6,7-Dimethyl-8-(D-ribityl)lumazine <=> Riboflavin + 5-Amino-6-(1-D-ribitylamino)uracil (R00066, EC 2.5.1.9). Catalysed by riboflavin synthase: FORC2_2185.
(8) Riboflavin => FMN. ATP + Riboflavin <=> ADP + FMN (R00549, EC 2.7.1.26). Catalysed by riboflavin kinase / FMN adenylyltransferase: FORC2_3481.
(9) FMN => FAD. ATP + FMN <=> Diphosphate + FAD (R00161, EC 2.7.7.2). Catalysed by riboflavin kinase / FMN adenylyltransferase: FORC2_3481.

## Further reactions
  FMN => Riboflavin. FMN + H2O <=> Riboflavin + Orthophosphate (R00548, EC 3.1.3.102, 3.1.3.2). Catalysed by 4-phytase / acid phosphatase: FORC2_2576; FMN hydrolase / 5-amino-6-(5-phospho-D-ribitylamino)uracil phosphatase: FORC2_2362; FMN hydrolase / 5-amino-6-(5-phospho-D-ribitylamino)uracil phosphatase: FORC2_3906.
  Riboflavin => Reduced riboflavin. Reduced riboflavin + NADP+ <=> Riboflavin + NADPH + H+ (R05707, EC 1.5.1.41). Catalysed by NAD(P)H-flavin reductase: FORC2_3837.
  FMN => Reduced FMN. Reduced FMN + NAD+ <=> FMN + NADH + H+ (R05705, EC 1.5.1.41). Catalysed by NAD(P)H-flavin reductase: FORC2_3837.
  Dimethylallyl phosphate + Reduced FMN => Prenylated FMNH2. Dimethylallyl phosphate + Reduced FMN <=> Prenylated FMNH2 + Orthophosphate (R11225, EC 2.5.1.129). Catalysed by flavin prenyltransferase: FORC2_1366.
  Riboflavin => Reduced riboflavin. Reduced riboflavin + NAD+ <=> Riboflavin + NADH + H+ (R09750, EC 1.5.1.41). Catalysed by NAD(P)H-flavin reductase: FORC2_3837.
  Dimethylallyl diphosphate => Dimethylallyl phosphate. Dimethylallyl diphosphate + H2O <=> Dimethylallyl phosphate + Orthophosphate (R12896, EC 3.6.1.-). Catalysed by ADP-ribose diphosphatase: FORC2_0589; phosphatase NudJ: FORC2_1700.
  Prenol => Dimethylallyl phosphate. Prenol + ATP <=> Dimethylallyl phosphate + ADP (R12897, EC 2.7.1.-). Catalysed by hydroxyethylthiazole kinase: FORC2_0654.

## Compounds on the reference map, across all species
FAD; GTP; FMN; D-Ribulose 5-phosphate; Dimethylallyl diphosphate; Riboflavin; Ribitol; Reduced riboflavin; 5-Amino-6-(5'-phosphoribosylamino)uracil; 2,5-Diamino-6-(5-phospho-D-ribosylamino)pyrimidin-4(3H)-one; FADH2; Prenol; Lumichrome; Reduced FMN; Dimethylbenzimidazole; 6,7-Dimethyl-8-(D-ribityl)lumazine; 5-Amino-6-(5'-phospho-D-ribitylamino)uracil; 5-Amino-6-(1-D-ribitylamino)uracil; 7-Hydroxy-6-methyl-8-ribityllumazine; L-3,4-Dihydroxybutan-2-one 4-phosphate; 2-Amino-5-formylamino-6-(5-phospho-D-ribosylamino)pyrimidin-4(3H)-one; 2,5-Diamino-6-(5-phospho-D-ribitylamino)pyrimidin-4(3H)-one; Dimethylallyl phosphate; Prenylated FMNH2

## Modules complete in this genome
  Riboflavin biosynthesis, plants and bacteria, GTP => riboflavin/FMN/FAD (M00125)

## Related pathways
  Pentose phosphate pathway; Pentose and glucuronate interconversions; Purine metabolism; Porphyrin metabolism; Terpenoid backbone biosynthesis
